L-homocysteine biosynthesis in Mycolicibacterium bacteremicum

Class: Amino-acid biosynthesis. Proteins placed by automatic annotation (unreviewed entries).

Sub-pathway: L-homocysteine from S-adenosyl-L-homocysteine
Step 1 of 1: adenosylhomocysteinase (EC 3.13.2.1). Genes: ahcY (BST17_09525, A0A1W9YZD2)
  S-adenosyl-L-homocysteine + H2O = L-homocysteine + adenosine [RHEA:21708]
